Glycolysis in Flavobacterium humi

Class: Carbohydrate degradation. Proteins placed by automatic annotation (unreviewed entries).

Sub-pathway: D-glyceraldehyde 3-phosphate and glycerone phosphate from D-glucose
Step 2 of 4: glucose-6-phosphate isomerase (EC 5.3.1.9). Genes: pgi (E4635_06185, A0A4Z0L908)
  alpha-D-glucose 6-phosphate = beta-D-fructose 6-phosphate [RHEA:11816]
Step 3 of 4: 6-phosphofructokinase (EC 2.7.1.11). Genes: pfkA (E4635_02005, A0A4Z0LCX2)
  beta-D-fructose 6-phosphate + ATP = beta-D-fructose 1,6-bisphosphate + ADP + H(+) [RHEA:16109]
Step 4 of 4: fructose-bisphosphate aldolase (EC 4.1.2.13). Genes: fbaA (E4635_12160, A0A4Z0L4I3)
  beta-D-fructose 1,6-bisphosphate = D-glyceraldehyde 3-phosphate + dihydroxyacetone phosphate [RHEA:14729]

Sub-pathway: D-glyceraldehyde 3-phosphate from glycerone phosphate
Step 1 of 1: triose-phosphate isomerase (EC 5.3.1.1). Genes: tpiA (E4635_08500, A0A4Z0LAG5)
  D-glyceraldehyde 3-phosphate = dihydroxyacetone phosphate [RHEA:18585]

Sub-pathway: pyruvate from D-glyceraldehyde 3-phosphate
Step 2 of 5: phosphoglycerate kinase (EC 2.7.2.3). Genes: pgk (E4635_06850, A0A4Z0LAU1)
  (2R)-3-phosphoglycerate + ATP = (2R)-3-phospho-glyceroyl phosphate + ADP [RHEA:14801]
Step 3 of 5: phosphoglycerate mutase (2,3-diphosphoglycerate-dependent) (EC 5.4.2.11); phosphoglycerate mutase (2,3-diphosphoglycerate-independent) (EC 5.4.2.12). Genes: gpmI (E4635_11205, A0A4Z0L6W0)
  (2R)-2-phosphoglycerate = (2R)-3-phosphoglycerate [RHEA:15901]
Step 4 of 5: phosphopyruvate hydratase (EC 4.2.1.11). Genes: eno (E4635_13180, A0A4Z0L7H9)
  (2R)-2-phosphoglycerate = phosphoenolpyruvate + H2O [RHEA:10164]
Step 5 of 5: pyruvate kinase (EC 2.7.1.40). Genes: pyk (E4635_06155, A0A4Z0L7U8)
  pyruvate + ATP = phosphoenolpyruvate + ADP + H(+) [RHEA:18157]
